Pathway: Pentose phosphate pathway - Metabacillus litoralis
KEGG pathway mlit00030
Organism: Metabacillus litoralis (Prokaryotes > Bacteria > Bacilli > Metabacillus)
The steps and any description are KEGG's general ones. This genome's genes are matched to them by orthology.
Class: Metabolism > Carbohydrate metabolism

## Pentose phosphate pathway, oxidative phase, glucose-6P => ribulose-5P (module M00006, complete in this genome)
1. beta-D-Glucose 6-phosphate => D-Glucono-1,5-lactone 6-phosphate. beta-D-Glucose 6-phosphate + NADP+ <=> D-Glucono-1,5-lactone 6-phosphate + NADPH + H+ (R02736, EC 1.1.1.363, 1.1.1.49). Catalysed by glucose-6-phosphate 1-dehydrogenase: zwf (KDJ21_008495), zwf (KDJ21_014060). Alternatively: beta-D-Glucose 6-phosphate + NAD+ <=> D-Glucono-1,5-lactone 6-phosphate + NADH + H+ (R10907, EC 1.1.1.363). Catalysed by glucose-6-phosphate 1-dehydrogenase: zwf.
2. D-Glucono-1,5-lactone 6-phosphate => 6-Phospho-D-gluconate. D-Glucono-1,5-lactone 6-phosphate + H2O <=> 6-Phospho-D-gluconate (R02035, EC 3.1.1.31). Catalysed by 6-phosphogluconolactonase: KDJ21_023575.
3. 6-Phospho-D-gluconate => D-Ribulose 5-phosphate. 6-Phospho-D-gluconate + NADP+ <=> D-Ribulose 5-phosphate + CO2 + NADPH + H+ (R01528, EC 1.1.1.44). Catalysed by 6-phosphogluconate dehydrogenase: gnd (KDJ21_008500), gndA (KDJ21_014040), gnd (KDJ21_016420), gnd (KDJ21_026085). Alternatively: 6-Phospho-D-gluconate + NAD+ <=> D-Ribulose 5-phosphate + CO2 + NADH + H+ (R10221, EC 1.1.1.343). Catalysed by 6-phosphogluconate dehydrogenase: gnd, gndA.

## Formaldehyde assimilation, ribulose monophosphate pathway (module M00345, complete in this genome)
1. D-Ribulose 5-phosphate + Formaldehyde <=> D-arabino-Hex-3-ulose 6-phosphate (R05338, EC 4.1.2.43). Catalysed by 3-hexulose-6-phosphate synthase: hxlA (KDJ21_025570), hxlA (KDJ21_026155).
2. D-arabino-Hex-3-ulose 6-phosphate <=> D-Fructose 6-phosphate (R05339, EC 5.3.1.27). Catalysed by 6-phospho-3-hexuloisomerase: hxlB (KDJ21_025575), hxlB (KDJ21_026160).
3. D-Fructose 6-phosphate => D-Fructose 1,6-bisphosphate. ATP + D-Fructose 6-phosphate <=> ADP + D-Fructose 1,6-bisphosphate (R00756, EC 2.7.1.11). Catalysed by 6-phosphofructokinase 1: KDJ21_009550, pfkA (KDJ21_011820), pfkA (KDJ21_022785).
4. D-Fructose 1,6-bisphosphate <=> D-Glyceraldehyde 3-phosphate. D-Fructose 1,6-bisphosphate <=> Glycerone phosphate + D-Glyceraldehyde 3-phosphate (R01068, EC 4.1.2.13). Catalysed by fructose-bisphosphate aldolase, class II: KDJ21_006450; fructose-bisphosphate aldolase / 2-amino-3,7-dideoxy-D-threo-hept-6-ulosonate synthase: KDJ21_015690.

## Pentose phosphate pathway (Pentose phosphate cycle) (module M00004, partly present)
1. beta-D-Glucose 6-phosphate => D-Glucono-1,5-lactone 6-phosphate. Reaction R02736 (zwf), as in step 1 of module M00006. Alternatively: Reaction R10907 (zwf), as in step 1 of module M00006.
2. D-Glucono-1,5-lactone 6-phosphate => 6-Phospho-D-gluconate. Reaction R02035 (KDJ21_023575), as in step 2 of module M00006.
3. 6-Phospho-D-gluconate => D-Ribulose 5-phosphate. Reaction R01528 (gnd, gndA), as in step 3 of module M00006. Alternatively: Reaction R10221 (gnd, gndA), as in step 3 of module M00006.
4. D-Ribulose 5-phosphate <=> D-Xylulose 5-phosphate (R01529, EC 5.1.3.1). Catalysed by ribulose-phosphate 3-epimerase: rpe (KDJ21_021435).
5. From the product of step 3: D-Ribulose 5-phosphate <=> D-Ribose 5-phosphate. D-Ribose 5-phosphate <=> D-Ribulose 5-phosphate (R01056, EC 5.3.1.6). Catalysed by ribose 5-phosphate isomerase B: rpiB (KDJ21_006590), rpiB (KDJ21_023490).
6. D-Ribose 5-phosphate + D-Xylulose 5-phosphate <=> Sedoheptulose 7-phosphate + D-Glyceraldehyde 3-phosphate. Sedoheptulose 7-phosphate + D-Glyceraldehyde 3-phosphate <=> D-Ribose 5-phosphate + D-Xylulose 5-phosphate (R01641, EC 2.2.1.1). Catalysed by transketolase: tkt (KDJ21_009555).
7. Sedoheptulose 7-phosphate + D-Glyceraldehyde 3-phosphate <=> D-Erythrose 4-phosphate + D-Fructose 6-phosphate. Reaction R08575. No gene is listed for this step.
8. D-Erythrose 4-phosphate + D-Xylulose 5-phosphate <=> D-Fructose 6-phosphate + D-Glyceraldehyde 3-phosphate. D-Fructose 6-phosphate + D-Glyceraldehyde 3-phosphate <=> D-Erythrose 4-phosphate + D-Xylulose 5-phosphate (R01067, EC 2.2.1.1). Catalysed by transketolase: tkt.
9. D-Fructose 6-phosphate <=> alpha-D-Glucose 6-phosphate. alpha-D-Glucose 6-phosphate <=> D-Fructose 6-phosphate (R13199, EC 5.3.1.9). Catalysed by glucose-6-phosphate isomerase: KDJ21_010370.
10. alpha-D-Glucose 6-phosphate <=> beta-D-Glucose 6-phosphate (R02739, EC 5.3.1.9). Catalysed by glucose-6-phosphate isomerase: KDJ21_010370.

## Further reactions
- 2-Dehydro-3-deoxy-6-phospho-D-gluconate <=> D-Glyceraldehyde 3-phosphate + Pyruvate (R05605, EC 4.1.2.14). Catalysed by 2-dehydro-3-deoxyphosphogluconate aldolase / (4S)-4-hydroxy-2-oxoglutarate aldolase: KDJ21_025150.
- D-Ribose 5-phosphate <=> 5-Phospho-alpha-D-ribose 1-diphosphate. ATP + D-Ribose 5-phosphate <=> AMP + 5-Phospho-alpha-D-ribose 1-diphosphate (R01049, EC 2.7.6.1). Catalysed by ribose-phosphate pyrophosphokinase: KDJ21_004975, KDJ21_019275.
- 2-Dehydro-3-deoxy-D-gluconate => 2-Dehydro-3-deoxy-6-phospho-D-gluconate. ATP + 2-Dehydro-3-deoxy-D-gluconate <=> ADP + 2-Dehydro-3-deoxy-6-phospho-D-gluconate (R01541, EC 2.7.1.45). Catalysed by 2-dehydro-3-deoxygluconokinase: KDJ21_025155.
- D-Fructose 1,6-bisphosphate => D-Fructose 6-phosphate. D-Fructose 1,6-bisphosphate + H2O <=> D-Fructose 6-phosphate + Orthophosphate (R00762, EC 3.1.3.11). Catalysed by fructose-1,6-bisphosphatase III: fbp (KDJ21_016795).
- alpha-D-Glucose 6-phosphate <=> beta-D-Fructose 6-phosphate (R02740, EC 5.3.1.9). Catalysed by glucose-6-phosphate isomerase: KDJ21_010370.
- D-Gluconic acid => 6-Phospho-D-gluconate. ATP + D-Gluconic acid <=> ADP + 6-Phospho-D-gluconate (R01737, EC 2.7.1.12). Catalysed by gluconokinase: gntK (KDJ21_016430).
- D-Gluconic acid <=> 2-Keto-D-gluconic acid. D-Gluconic acid + NADP+ <=> 2-Keto-D-gluconic acid + NADPH + H+ (R01739, EC 1.1.1.215). Catalysed by glyoxylate/hydroxypyruvate/2-ketogluconate reductase: KDJ21_024095.
- D-Ribose <=> D-Ribose 5-phosphate. ATP + D-Ribose <=> ADP + D-Ribose 5-phosphate (R01051, EC 2.7.1.15). Catalysed by ribokinase: rbsK (KDJ21_008085).
- alpha-D-Ribose 1-phosphate <=> D-Ribose 5-phosphate (R01057, EC 5.4.2.7). Catalysed by phosphopentomutase: deoB (KDJ21_014270).
- 2-Deoxy-D-ribose 1-phosphate <=> 2-Deoxy-D-ribose 5-phosphate (R02749, EC 5.4.2.7). Catalysed by phosphopentomutase: deoB.
- 2-Deoxy-D-ribose 5-phosphate <=> D-Glyceraldehyde 3-phosphate. 2-Deoxy-D-ribose 5-phosphate <=> D-Glyceraldehyde 3-phosphate + Acetaldehyde (R01066, EC 4.1.2.4). Catalysed by deoxyribose-phosphate aldolase: deoC (KDJ21_012890).
- Deoxyribose <=> 2-Deoxy-D-ribose 5-phosphate. 2-Deoxy-D-ribose 5-phosphate + ADP <=> Deoxyribose + ATP (R02750, EC 2.7.1.15). Catalysed by ribokinase: rbsK.

## Modules complete in this genome
- Formaldehyde assimilation, ribulose monophosphate pathway (M00345)
- PRPP biosynthesis, ribose-5P => PRPP (M00005)
- Pentose phosphate pathway, oxidative phase, glucose-6P => ribulose-5P (M00006)
- Galacturonate degradation, bacteria, galacturonate => pyruvate + glyceraldehyde-3P (M00631)
